Chromatin organisation > post-translational histone modification > histone deacetylation > HD1 histone deacetylase family
Schrenkiella parvula, MapMan bin assignment (PLAZA 5.0)

Identifier: 12.3.2.1
Parent bin: Chromatin organisation > post-translational histone modification > histone deacetylation
Child terms with annotated genes: Chromatin organisation > post-translational histone modification > histone deacetylation > HD1 histone deacetylase family > class-I histone deacetylase activities (16); Chromatin organisation > post-translational histone modification > histone deacetylation > HD1 histone deacetylase family > class-II histone deacetylase (4); Chromatin organisation > post-translational histone modification > histone deacetylation > HD1 histone deacetylase family > class-III histone deacetylase (1)

Chromatin organisation > post-translational histone modification > histone deacetylation > HD1 histone deacetylase family > class-I histone deacetylase activities (16):
Sp1g07100 Sp1g09080 Sp1g17240 Sp2g04710 Sp2g26240 Sp2g29340 Sp3g00760 Sp4g27680 Sp5g10010 Sp5g13800 Sp5g16560 Sp5g25180 Sp5g30200 Sp6g29020 Sp6g34450 Sp7g37620

Chromatin organisation > post-translational histone modification > histone deacetylation > HD1 histone deacetylase family > class-II histone deacetylase (4):
- Sp1g07100
- Sp2g24350
- Sp3g16610
- Sp7g31180

Chromatin organisation > post-translational histone modification > histone deacetylation > HD1 histone deacetylase family > class-III histone deacetylase (1):
- Sp2g21680
